Tetrahydrofolate interconversion in Fusarium zealandicum

Class: One-carbon metabolism. Proteins placed by automatic annotation (unreviewed entries).

Member: glycine hydroxymethyltransferase (EC 2.1.2.1). Genes: FZEAL_5791 (A0A8H4UJ05), FZEAL_4293 (A0A8H4UM70), FZEAL_785 (A0A8H4XPG4)
  (6R)-5,10-methylene-5,6,7,8-tetrahydrofolate + glycine + H2O = (6S)-5,6,7,8-tetrahydrofolate + L-serine [RHEA:15481]
Other members. Genes: FZEAL_9990 (A0A8H4U6B8), FZEAL_7179 (A0A8H4UGV4), FZEAL_4927 (A0A8H4UKT5)
